FMN biosynthesis in Thermococcus peptonophilus

Class: Cofactor biosynthesis. Proteins placed by automatic annotation (unreviewed entries).

Sub-pathway: FMN from riboflavin (CTP route)
Step 1 of 1: CTP-dependent riboflavin kinase (EC 2.7.1.161). Genes: ribK (A0127_08575, A0A142CWR2)
  riboflavin + CTP = CDP + FMN + H(+) [RHEA:25021]
